Clusters of the STRING functional association network
Organism: Streptomyces griseus

Mixed, incl. MacB-like periplasmic core domain, and HAMP (Histidine kinases, Adenylyl cyclases, Methyl binding proteins, Phosphatases) domain: GCA_001715295_04311, GCA_001715295_04312, GCA_001715295_04313, GCA_001715295_04314, GCA_001715295_04315, GCA_001715295_04316
Mixed, incl. alpha-Linolenic acid metabolism, and pfkB family carbohydrate kinase: GCA_001715295_05223, GCA_001715295_05224, GCA_001715295_05225, GCA_001715295_05227, GCA_001715295_05228, GCA_001715295_05230
Mixed, incl. Chorismate mutase activity, and Iron ion transport: GCA_001715295_02216, GCA_001715295_02807, GCA_001715295_02808, GCA_001715295_02809, GCA_001715295_02810, GCA_001715295_02811, pheA, tyrA, araC, bga, yedY, bfrA, GCA_001715295_03664, aroH_2, phzF, GCA_001715295_03804, GCA_001715295_03805, GCA_001715295_03806, GCA_001715295_03807
Mixed, incl. Dyp-type peroxidase family , and Iron ion transmembrane transport: GCA_001715295_02807, GCA_001715295_02808, GCA_001715295_02809, GCA_001715295_02810, GCA_001715295_02811, pheA, phzF, GCA_001715295_03804, GCA_001715295_03805, GCA_001715295_03806, GCA_001715295_03807
Excinuclease repair complex, and DNA repair: recX, ligA_2, uvrA_3, GCA_001715295_01118, uvrA_2, pcrA_1, recR, radA, uvrC, uvrB, recO, mfd
Mixed, incl. Response to copper ion, and Dyp-type peroxidase family: GCA_001715295_02807, GCA_001715295_02808, GCA_001715295_02809, GCA_001715295_02810, GCA_001715295_02811
Iron ion transmembrane transport, and Dyp-type peroxidase family: phzF, GCA_001715295_03804, GCA_001715295_03805, GCA_001715295_03806, GCA_001715295_03807
Excinuclease ABC activity, and CarD-like/TRCF domain: uvrA_3, uvrA_2, pcrA_1, uvrC, uvrB, mfd
Mixed, incl. Chorismate mutase type II, and Ferritin/DPS protein domain: GCA_001715295_02216, yedY, bfrA, GCA_001715295_03664, aroH_2
Mixed, incl. Biosynthesis of various secondary metabolites - part 3, and N-acetyltransferase activity: dat_2, GCA_001715295_00052, GCA_001715295_00053, iucC, GCA_001715295_00160, GCA_001715295_00336, GCA_001715295_00628, GCA_001715295_00712, GCA_001715295_00789, GCA_001715295_01117, GCA_001715295_01282, GCA_001715295_01283, GCA_001715295_01590, GCA_001715295_01592, GCA_001715295_01593, GCA_001715295_01594, GCA_001715295_01595, GCA_001715295_01596, GCA_001715295_01776, GCA_001715295_01777, GCA_001715295_01778, yjcG, trpS, rocD, gsp, GCA_001715295_02177, gabR_2, GCA_001715295_02179, GCA_001715295_02180, GCA_001715295_02738, GCA_001715295_02739, BF14_016040, GCA_001715295_02741, disA, GCA_001715295_03555, iucD_1, GCA_001715295_04168, GCA_001715295_04387, GCA_001715295_04388, GCA_001715295_04599, GCA_001715295_04600, GCA_001715295_04601, norG, GCA_001715295_04603, GCA_001715295_04604, ydaF_2, GCA_001715295_05803, ydaF_8, gtaB, yqgN
Mixed, incl. Biosynthesis of various secondary metabolites - part 3, and Acetyltransferase (GNAT) domain: dat_2, GCA_001715295_00052, GCA_001715295_00053, iucC, GCA_001715295_00160, GCA_001715295_00336, GCA_001715295_00628, GCA_001715295_00712, GCA_001715295_00789, GCA_001715295_01117, GCA_001715295_01282, GCA_001715295_01283, GCA_001715295_01590, GCA_001715295_01592, GCA_001715295_01593, GCA_001715295_01594, GCA_001715295_01595, GCA_001715295_01596, GCA_001715295_03555, iucD_1, GCA_001715295_04387, GCA_001715295_04388, ydaF_2, GCA_001715295_05803, ydaF_8, gtaB, yqgN
Mixed, incl. Biosynthesis of various secondary metabolites - part 3, and Acetyltransferase (GNAT) domain: dat_2, GCA_001715295_00052, GCA_001715295_00053, iucC, GCA_001715295_00160, GCA_001715295_00336, GCA_001715295_00628, GCA_001715295_00712, GCA_001715295_00789, GCA_001715295_01590, GCA_001715295_01592, GCA_001715295_01593, GCA_001715295_01594, GCA_001715295_01595, GCA_001715295_01596, GCA_001715295_03555, iucD_1, ydaF_2, GCA_001715295_05803, ydaF_8, gtaB, yqgN
Mixed, incl. Acetyltransferase (GNAT) domain, and Biosynthesis of various secondary metabolites - part 3: dat_2, GCA_001715295_00052, GCA_001715295_00053, iucC, GCA_001715295_00160, GCA_001715295_00336, GCA_001715295_00628, GCA_001715295_00712, GCA_001715295_00789, GCA_001715295_03555, iucD_1, ydaF_2, GCA_001715295_05803, ydaF_8, gtaB, yqgN
Mixed, incl. IucA / IucC family, and Acetyltransferase (GNAT) domain: dat_2, GCA_001715295_00052, GCA_001715295_00053, iucC, GCA_001715295_00160, GCA_001715295_00336, GCA_001715295_00628, GCA_001715295_00712, GCA_001715295_00789, GCA_001715295_03555, iucD_1
IucA / IucC family, and L-lysine 6-monooxygenase/L-ornithine 5-monooxygenase: GCA_001715295_00052, GCA_001715295_00053, iucC, GCA_001715295_03555, iucD_1
Mixed, incl. UDP-glucose metabolic process, and Cyclo-ligase activity: ydaF_2, GCA_001715295_05803, ydaF_8, gtaB, yqgN
Mixed, incl. Biosynthesis of various secondary metabolites - part 3, and Bacterial protein of unknown function (DUF885): GCA_001715295_01590, GCA_001715295_01592, GCA_001715295_01593, GCA_001715295_01594, GCA_001715295_01595, GCA_001715295_01596
Mixed, incl. ACT domain, and Interstrand cross-link repair: GCA_001715295_01117, GCA_001715295_01282, GCA_001715295_01283, GCA_001715295_04387, GCA_001715295_04388
Mostly uncharacterized, incl. Aminotransferase class I and II, and PA domain: GCA_001715295_01776, GCA_001715295_01777, GCA_001715295_01778, yjcG, trpS, rocD, gsp, GCA_001715295_02177, gabR_2, GCA_001715295_02179, GCA_001715295_02180, GCA_001715295_02738, GCA_001715295_02739, BF14_016040, GCA_001715295_02741, disA, GCA_001715295_04168, GCA_001715295_04599, GCA_001715295_04600, GCA_001715295_04601, norG, GCA_001715295_04603, GCA_001715295_04604
Mostly uncharacterized, incl. PA domain, and Tryptophan-tRNA ligase: GCA_001715295_01776, GCA_001715295_01777, GCA_001715295_01778, yjcG, trpS, rocD, gsp, GCA_001715295_02177, gabR_2, GCA_001715295_02179, GCA_001715295_02180, GCA_001715295_02738, GCA_001715295_02739, BF14_016040, GCA_001715295_02741, disA, GCA_001715295_04168
Mostly uncharacterized, incl. Tryptophan-tRNA ligase, and Transmembrane region of lysyl-tRNA synthetase: GCA_001715295_01776, GCA_001715295_01777, GCA_001715295_01778, yjcG, trpS, rocD, gsp, GCA_001715295_02177, gabR_2, GCA_001715295_02179, GCA_001715295_02180
Mixed, incl. Antioxidant, and Spermidine metabolic process: gsp, GCA_001715295_02177, gabR_2, GCA_001715295_02179, GCA_001715295_02180
Mixed, incl. PA domain, and Diadenylate cyclase activity: GCA_001715295_02738, GCA_001715295_02739, BF14_016040, GCA_001715295_02741, disA, GCA_001715295_04168
Mixed, incl. Acetyltransferase (GNAT) domain, and EamA domain: GCA_001715295_04600, GCA_001715295_04601, norG, GCA_001715295_04603, GCA_001715295_04604
Mostly uncharacterized, incl. MarR-type HTH domain, and NADPH binding: GCA_001715295_00019, dbpA, GCA_001715295_00021, ygaZ, GCA_001715295_00023, GCA_001715295_00024, GCA_001715295_00025, tqsA, rnj, thyX, GCA_001715295_01357, GCA_001715295_01358, GCA_001715295_02660, GCA_001715295_02661, marR_4, GCA_001715295_02663, GCA_001715295_04305, orf1-AdBS3, GCA_001715295_04307, GCA_001715295_05765, marR_3
Mostly uncharacterized, incl. NADPH binding, and Transcription regulator HTH-like: GCA_001715295_00019, dbpA, GCA_001715295_00021, ygaZ, GCA_001715295_00023, GCA_001715295_00024, GCA_001715295_00025, tqsA, rnj, thyX, GCA_001715295_01357, GCA_001715295_01358
Mixed, incl. Transcription regulator HTH-like, and Oxidized base lesion DNA N-glycosylase activity: GCA_001715295_00019, dbpA, GCA_001715295_00021, ygaZ, GCA_001715295_00023
Mixed, incl. MarR-type HTH domain, and Methyltransferase small domain: GCA_001715295_02660, GCA_001715295_02661, marR_4, GCA_001715295_02663, GCA_001715295_05765, marR_3
Mostly uncharacterized, incl. KR domain, and Metal ion transmembrane transporter activity: GCA_001715295_00152, GCA_001715295_00153, GCA_001715295_00154, GCA_001715295_00155, GCA_001715295_00157, GCA_001715295_00158, GCA_001715295_00227, GCA_001715295_00581, GCA_001715295_00582, fdm_2, GCA_001715295_01102, GCA_001715295_01103, GCA_001715295_01200, GCA_001715295_01201, GCA_001715295_01202, polX, GCA_001715295_01205, GCA_001715295_01345, GCA_001715295_02302, GCA_001715295_02351, GCA_001715295_02991, GCA_001715295_02994, GCA_001715295_03034, GCA_001715295_03035, GCA_001715295_03739, GCA_001715295_03740, GCA_001715295_03871, GCA_001715295_03872, GCA_001715295_04466, GCA_001715295_05048, yhhT_3, GCA_001715295_05217, GCA_001715295_05218, GCA_001715295_05219, GCA_001715295_05241, GCA_001715295_05274, GCA_001715295_05275, GCA_001715295_05277, gph, sigB_2, GCA_001715295_05427, GCA_001715295_05428, GCA_001715295_05429, GCA_001715295_05430, GCA_001715295_05431, GCA_001715295_05432, speA_2, GCA_001715295_05676
Mostly uncharacterized, incl. KR domain, and CAAX-box protein processing: GCA_001715295_00152, GCA_001715295_00153, GCA_001715295_00154, GCA_001715295_00155, GCA_001715295_00157, GCA_001715295_00158, GCA_001715295_00227, GCA_001715295_00581, GCA_001715295_00582, fdm_2, GCA_001715295_01200, GCA_001715295_01201, GCA_001715295_01202, polX, GCA_001715295_01205, GCA_001715295_01345, GCA_001715295_02302, GCA_001715295_02351, GCA_001715295_03739, GCA_001715295_03740, GCA_001715295_03871, GCA_001715295_03872, GCA_001715295_04466, GCA_001715295_05048, yhhT_3, GCA_001715295_05217, GCA_001715295_05218, GCA_001715295_05219, GCA_001715295_05241, gph, sigB_2, GCA_001715295_05427, GCA_001715295_05428, GCA_001715295_05429, GCA_001715295_05430, GCA_001715295_05431, GCA_001715295_05432, speA_2, GCA_001715295_05676
Mostly uncharacterized, incl. CAAX-box protein processing, and Polysaccharide pyruvyl transferase: GCA_001715295_00152, GCA_001715295_00153, GCA_001715295_00154, GCA_001715295_00155, GCA_001715295_00157, GCA_001715295_00158, GCA_001715295_00227, GCA_001715295_00581, GCA_001715295_00582, fdm_2, GCA_001715295_01200, GCA_001715295_01201, GCA_001715295_01202, polX, GCA_001715295_01205, GCA_001715295_01345, GCA_001715295_02302, GCA_001715295_02351, GCA_001715295_03739, GCA_001715295_03740, GCA_001715295_03871, GCA_001715295_03872, GCA_001715295_04466, GCA_001715295_05241, gph, sigB_2, GCA_001715295_05427, GCA_001715295_05428, GCA_001715295_05429, GCA_001715295_05430, GCA_001715295_05431, GCA_001715295_05432, speA_2, GCA_001715295_05676
Mostly uncharacterized, incl. Polysaccharide pyruvyl transferase, and Alcohol dehydrogenase GroES-associated: GCA_001715295_00227, fdm_2, GCA_001715295_01200, GCA_001715295_01201, GCA_001715295_01202, polX, GCA_001715295_01205, GCA_001715295_03871, GCA_001715295_03872, gph, sigB_2, GCA_001715295_05427, GCA_001715295_05428, GCA_001715295_05429, GCA_001715295_05430, GCA_001715295_05431, GCA_001715295_05432, speA_2
Mixed, incl. Polysaccharide pyruvyl transferase, and Polyketide cyclase / dehydrase and lipid transport: sigB_2, GCA_001715295_05427, GCA_001715295_05428, GCA_001715295_05429, GCA_001715295_05430, GCA_001715295_05431
Mixed, incl. Alcohol dehydrogenase GroES-associated, and Ribosomal protein L11 methyltransferase (PrmA): fdm_2, GCA_001715295_01200, GCA_001715295_01201, GCA_001715295_01202, GCA_001715295_05432, speA_2
Mostly uncharacterized, incl. CAAX-box protein processing, and Protein of unknown function (DUF3159): GCA_001715295_00152, GCA_001715295_00153, GCA_001715295_00154, GCA_001715295_00155, GCA_001715295_00157, GCA_001715295_00158, GCA_001715295_00581, GCA_001715295_00582, GCA_001715295_01345, GCA_001715295_02302, GCA_001715295_02351, GCA_001715295_03739, GCA_001715295_03740, GCA_001715295_04466, GCA_001715295_05241, GCA_001715295_05676
Mixed, incl. CAAX-box protein processing, and Bacterial regulatory proteins, tetR family: GCA_001715295_00157, GCA_001715295_00158, GCA_001715295_01345, GCA_001715295_04466, GCA_001715295_05676
DNA-templated DNA replication, and DNA polymerase complex: gyrB_3, parC, GCA_001715295_02716, dnaB_1, ssb2, dnaA, dnaN, gnd, recF, GCA_001715295_02885, gyrB_1, gyrA, dnaX_2, dnaE_1, GCA_001715295_03781, dnaG, GCA_001715295_04002, ssb, priA_1, GCA_001715295_04808
Mixed, incl. Ectoine catabolic process, and Sporulation: GCA_001715295_00581, GCA_001715295_00582, GCA_001715295_02302, GCA_001715295_02351, GCA_001715295_05241
Mixed, incl. Primosome complex, and Regulation of helicase activity: GCA_001715295_02716, dnaB_1, ssb2, dnaX_2, dnaE_1, GCA_001715295_03781, dnaG, GCA_001715295_04002, ssb, priA_1, GCA_001715295_04808
Mixed, incl. NAD-binding of NADP-dependent 3-hydroxyisobutyrate dehydrogenase, and PRC-barrel domain: GCA_001715295_05048, yhhT_3, GCA_001715295_05217, GCA_001715295_05218, GCA_001715295_05219
